Organism: Cajanus cajan

Inferred computationally, by protein orthology, from the curated rice pathway; names of forms and residue numbers follow that pathway's proteins.

Steps (the source gives no order; links and order are inferred where one step's product is used by another), forming a cycle whose starting point here is arbitrary:

1. peptidyl-prolyl cis/trans isomerization of OsIAA11
Inputs: Homologues of OsIAA11
Outputs: Homologues of OsIAA11
Location: nucleoplasm
Enzyme or catalyst: CYP2:IAA11, peptidyl-prolyl cis-trans isomerase activity (EC 5.2.1.8)
Where:
  Homologues of OsIAA11 = any of C.cajan_00962, C.cajan_10758, C.cajan_07132
  CYP2:IAA11 = complex of C.cajan_19750, Homologues of OsIAA11
Followed by: step 4, step 2, step 3

2. Interaction of CYP2 with IAA11
Inputs: C.cajan_19750 + Homologues of OsIAA11
Outputs: CYP2:IAA11
Location: nucleoplasm
Followed by: step 1

3. Interaction of CYP2 with IAA13
Inputs: C.cajan_19750 + Homologues of OsIAA11
Outputs: CYP2:IAA11
Location: nucleoplasm
Followed by: step 1

4. Interaction of cis-trans OsIAA11 conformer with the TIR1
Inputs: IAA + Homologues of OsIAA11 + Homologues of TIR1
Outputs: TIR1:IAA:cis-trans OsIAA11
Location: nucleoplasm
Where:
  IAA = indole-3-acetic acid
  Homologues of TIR1 = any of C.cajan_10582, C.cajan_10459
  TIR1:IAA:cis-trans OsIAA11 = complex of Homologues of TIR1, Homologues of OsIAA11, IAA
Followed by: step 5

5. Ubiquitination and degradation of cis-trans OsIAA11 conformer
Inputs: TIR1:IAA:cis-trans OsIAA11
Location: nucleoplasm

Participating genes (6): C.cajan_00962, C.cajan_07132, C.cajan_10459, C.cajan_10582, C.cajan_10758, C.cajan_19750

Name of the pathway: Lateral root initiation
Plant Reactome R-CCA-9030557; GO: lateral root development (GO:0048527)

Part of: Lateral root development